# beta-Lactam resistance - Weissella tructae WS08
KEGG pathway wce01501
Organism: Weissella tructae WS08 (Prokaryotes > Bacteria > Bacilli > Weissella)
Derived from the reference map by orthology, which does not show that the pathway is active here.
Only part of this genome's gene assignments is listed here.
Class: Human Diseases > Drug resistance: antimicrobial

Interactions and regulation (reference wiring, genes placed by orthology)
* Key: -> activation, -| inhibition, => induced expression, =| repressed expression, --- binding, -+- dissociation, ..> indirect effect, -/- lost interaction, ... state change.
* beta-Lactam antibiotics -| WS08_0609 [mrcA]; WS08_0807 [pbp2A]
* beta-Lactam antibiotics -> WS08_0082 [oppA] group (WS08_0082 [oppA], WS08_0083 [oppB], WS08_0084 [oppC], WS08_0085 [oppD], WS08_0086 [oppF]) (indirect effect)

Genes
* WS08_0609: Peptidoglycan glycosyltransferase [K05366; EC 2.4.99.28, 3.4.16.4]
* WS08_0086: oligopeptide transport system ATP-binding protein [K10823]
* WS08_0807: PbpF protein [K12555; EC 2.4.99.28, 3.4.16.4]
* WS08_0082: YgiS protein [K15580]
* WS08_0083: oligopeptide transport system permease protein [K15581]
* WS08_0084: oligopeptide transport system permease protein [K15582]
* WS08_0085: oligopeptide transport system ATP-binding protein [K15583]
